Organism: Staphylothermus hellenicus DSM 12710, genome GCF_000092465.1 (Crenarchaeota); 3 of 15 orthologous groups of one pathway present.

- AccB, Biotin carboxyl carrier protein (COG0511): SHELL_RS02320 (WP_013142793.1, 589 aa)
- FabG, 3-oxoacyl-[acyl-carrier-protein] reductase (COG1028; EC 1.1.1.100): SHELL_RS00590 (WP_281058510.1, 122 aa), SHELL_RS00930 (WP_013142525.1, 262 aa)
  a (3R)-hydroxyacyl-[ACP] + NADP(+) = a 3-oxoacyl-[ACP] + NADPH + H(+)
- PaaJ, Acetyl-CoA acetyltransferase (COG0183; EC 2.3.1.9): SHELL_RS04980 (WP_013143327.1, 390 aa)
  2 acetyl-CoA = acetoacetyl-CoA + CoA
Not found in this genome: AccA (COG0825), AccC (COG0439), AccD (COG0777), FabD (COG0331), FabH (COG0332), FabA (COG0764), FabI (COG0623), FabB (COG0304), FadB (COG1250), CaiD (COG1024), CaiA (COG1960), AcpP (COG0236)

Pathway or system: Fatty acids biosynthesis.
